A KEGG organism pathway
Organism: Fermentimonas caenicola (Prokaryotes > Bacteria > Bacteroidota > Fermentimonas)
Genes are placed on KEGG's reference pathway by orthology. The organism may not use every step.
Only part of this genome's gene assignments is listed here.

[Genes]
- ligA (ING2E5B_1889): DNA ligase (NAD+) [K01972; EC 6.5.1.2]
- polA (ING2E5B_2245): DNA polymerase I [K02335; EC 2.7.7.7]
- uvrA1 (ING2E5B_0242): excinuclease ABC subunit A [K03701]
- uvrA3 (ING2E5B_1939): excinuclease ABC subunit A [K03701]
- uvrB (ING2E5B_1334): excinuclease ABC subunit B [K03702]
- uvrC (ING2E5B_2238): excinuclease ABC subunit C [K03703]

This pathway is Nucleotide excision repair - Fermentimonas caenicola.
KEGG pathway pbt03420
Class: Genetic Information Processing > Replication and repair
